Organism: Homo sapiens

Components:
- ASXL2 (Putative Polycomb group protein ASXL2, UniProt Q76L83)
- ASXL1 (Polycomb group protein ASXL1, UniProt Q8IXJ9)
- KDM1B (Lysine-specific histone demethylase 2, UniProt Q8NB78)
- BAP1 (Ubiquitin carboxyl-terminal hydrolase BAP1, UniProt Q92560)
- NSD3 (Histone-lysine N-methyltransferase NSD3, UniProt Q9BZ95)
- MBD5 (Methyl-CpG-binding domain protein 5, UniProt Q9P267)

hu.MAP: huMAP3_10028.1
Evidence: machine learning method evidence used in automatic assertion (ECO:0008004)

Complex: Predicted complex ASXL1-ASXL2-BAP1-KDM1B and others
Complex Portal accession: CPX-17709